Organism: Aquihabitans G128, genome GCF_019048865.1 (Actinomycetota); 6 of 10 orthologous groups of one pathway present.

- AcoB, Pyruvate/2-oxoglutarate/acetoin dehydrogenase complex, dehydrogenase (E1) component, beta subunit (COG0022; EC 1.2.4.1): KSP35_RS14390 (WP_216996495.1, 732 aa)
- AceF, Pyruvate/2-oxoglutarate dehydrogenase complex, dihydrolipoamide acyltransferase (E2) component (COG0508; EC 2.3.1.12): KSP35_RS14395 (WP_216996496.1, 451 aa)
- PorA, Pyruvate:ferredoxin oxidoreductase or related 2-oxoacid:ferredoxin oxidoreductase, alpha subunit (COG0674; EC 1.2.7.1): KSP35_RS23970 (WP_254126974.1, 819 aa)
- PorB, Pyruvate:ferredoxin oxidoreductase or related 2-oxoacid:ferredoxin oxidoreductase, beta subunit (COG1013; EC 1.2.7.1): KSP35_RS23970 (WP_254126974.1, 819 aa)
- AcoA, TPP-dependent pyruvate or acetoin dehydrogenase subunit alpha (COG1071; EC 1.2.4.1): KSP35_RS14390 (WP_216996495.1, 732 aa)
- AceE, Pyruvate dehydrogenase complex, dehydrogenase (E1) component (COG2609; EC 1.2.4.1): KSP35_RS00165 (WP_216998248.1, 905 aa)
Not found in this genome: PorG (COG1014), PorD (COG1144), PflD (COG1882), PDC1 (COG3961)

Pathway or system: Pyruvate oxidation.
